Protoporphyrin-IX biosynthesis in Hydrogenobacter thermophilus TK-6

Class: Porphyrin-containing compound metabolism. Proteins placed by automatic annotation (unreviewed entries).

Sub-pathway: 5-aminolevulinate from L-glutamyl-tRNA(Glu)
Step 1 of 2: glutamyl-tRNA reductase (EC 1.2.1.70). Genes: hemA (HTH_0328, D3DG42)
  (S)-4-amino-5-oxopentanoate + tRNA(Glu) + NADP(+) = L-glutamyl-tRNA(Glu) + NADPH + H(+) [RHEA:12344]
Step 2 of 2: glutamate-1-semialdehyde 2,1-aminomutase (EC 5.4.3.8). Genes: hemL (HTH_0999, D3DI05)
  (S)-4-amino-5-oxopentanoate = 5-aminolevulinate [RHEA:14265]

Sub-pathway: coproporphyrinogen-III from 5-aminolevulinate
Step 1 of 4: porphobilinogen synthase (EC 4.2.1.24). Genes: hemB (HTH_0483, D3DGJ5)
  2 5-aminolevulinate = porphobilinogen + 2 H2O + H(+) [RHEA:24064]
Step 2 of 4: hydroxymethylbilane synthase (EC 2.5.1.61). Genes: hemC (HTH_1266, D3DIR7)
  4 porphobilinogen + H2O = hydroxymethylbilane + 4 NH4(+) [RHEA:13185]
Step 3 of 4: uroporphyrinogen-III synthase (EC 4.2.1.75). Genes: hemD1 (HTH_1842, D3DKD4)
  hydroxymethylbilane = uroporphyrinogen III + H2O [RHEA:18965]
Step 4 of 4: uroporphyrinogen decarboxylase (EC 4.1.1.37). Genes: hemE (HTH_0774, D3DHD2)
  uroporphyrinogen III + 4 H(+) = coproporphyrinogen III + 4 CO2 [RHEA:19865]

Sub-pathway: protoporphyrinogen-IX from coproporphyrinogen-III (AdoMet route)
Step 1 of 1: coproporphyrinogen dehydrogenase (EC 1.3.98.3). Genes: hemN1 (HTH_1261, D3DIR2)
  coproporphyrinogen III + 2 S-adenosyl-L-methionine = protoporphyrinogen IX + 2 5'-deoxyadenosine + 2 L-methionine + 2 CO2 [RHEA:15425]
